L-phenylalanine biosynthesis in Sebaldella termitidis ATCC 33386

Class: Amino-acid biosynthesis. Proteins placed by automatic annotation (unreviewed entries).

Sub-pathway: phenylpyruvate from prephenate
Step 1 of 1: prephenate dehydratase (EC 4.2.1.51); chorismate mutase (EC 5.4.99.5). Genes: Sterm_2375 (D1AL85)
  prephenate + H(+) = 3-phenylpyruvate + CO2 + H2O [RHEA:21648]
  chorismate = prephenate [RHEA:13897]
